Organism: Vibrio nereis. Proteins placed by automatic annotation (unreviewed entries).

Sub-pathway: pyridoxine 5'-phosphate from D-erythrose 4-phosphate
Step 1 of 5: erythrose-4-phosphate dehydrogenase (EC 1.2.1.72). Genes: gapA (AKJ17_02735, A0A0M0HST5)
  D-erythrose 4-phosphate + NAD(+) + H2O = 4-phospho-D-erythronate + NADH + 2 H(+) [RHEA:12056]
Step 2 of 5: 4-phosphoerythronate dehydrogenase (EC 1.1.1.290). Genes: pdxB (AKJ17_07205, A0A0M0HPP1)
  4-phospho-D-erythronate + NAD(+) = (R)-3-hydroxy-2-oxo-4-phosphooxybutanoate + NADH + H(+) [RHEA:18829]
Step 3 of 5: phosphoserine transaminase (EC 2.6.1.52). Genes: serC (AKJ17_09855, A0A0M0HNK7)
  4-(phosphooxy)-L-threonine + 2-oxoglutarate = (R)-3-hydroxy-2-oxo-4-phosphooxybutanoate + L-glutamate [RHEA:16573]
  O-phospho-L-serine + 2-oxoglutarate = 3-phosphooxypyruvate + L-glutamate [RHEA:14329]
Step 4 of 5: 4-hydroxythreonine-4-phosphate dehydrogenase (EC 1.1.1.262). Genes: pdxA (AKJ17_02600, A0A0M0HTZ3)
  4-(phosphooxy)-L-threonine + NAD(+) = 3-amino-2-oxopropyl phosphate + CO2 + NADH [RHEA:32275]
Step 5 of 5: pyridoxine 5'-phosphate synthase (EC 2.6.99.2). Genes: pdxJ (AKJ17_14905, A0A0M0HKS2)
  3-amino-2-oxopropyl phosphate + 1-deoxy-D-xylulose 5-phosphate = pyridoxine 5'-phosphate + phosphate + 2 H2O + H(+) [RHEA:15265]

Pathway: pyridoxine 5'-phosphate biosynthesis (cofactor biosynthesis) in Vibrio nereis.
